Lipids in Stenotrophomonas acidaminiphila ZAC14D2 NAIMI4 2
Subsystem of EMBL GEMs Stenotrophomonas acidaminiphila ZAC14D2 NAIMI4 2, a genome-scale metabolic model of Stenotrophomonas acidaminiphila ZAC14D2 NAIMI4 2. It holds 6 reactions and 3 genes.
The model file names no subsystems; reactions are grouped by the subsystem or pathway that their identifiers have in BiGG, VMH, KEGG or MetaCyc, so a group may be only a fragment of its pathway.

- Acetyl-CoA + Decanoyl CoA ⇌ 3-Oxododecanoyl-CoA + Coenzyme A in the cytosol. Acetyl CoA C acyltransferase  decanoyl CoA (EC 2.3.1.16), encoded by WP_054666272.1.
- Acetyl-CoA + Dodecanoyl CoA n C120CoA ⇌ 3-Oxotetradecanoyl-CoA + Coenzyme A in the cytosol. Acetyl CoA C acyltransferase  dodecanoyl CoA, encoded by WP_054666272.1.
- O2 + 2 2-Methylbutanoyl-CoA → 2 H2O + 2 Trans-2-Methylbut-2-enoyl-CoA in the cytosol. Acyl CoA dehydrogenase  2 methylbutnoyl CoA (EC 1.3.99.2), encoded by WP_054666533.1.
- Nicotinamide adenine dinucleotide + Decanoyl CoA ⇌ Trans-Dec-2-enoyl-CoA + H+ + Nicotinamide adenine dinucleotide - reduced in the cytosol. Acyl CoA dehydrogenase  decanoyl CoA (EC 1.1.1, 1.3.99.3), encoded by WP_054666533.1.
- Nicotinamide adenine dinucleotide + Dodecanoyl CoA n C120CoA ⇌ H+ + Nicotinamide adenine dinucleotide - reduced + Trans Dodec 2 enoyl CoA in the cytosol. Acyl CoA dehydrogenase  dodecanoyl CoA, encoded by WP_054666533.1.
- Nicotinamide adenine dinucleotide + 3-Hydroxy-2-methylpropanoate → H+ + Nicotinamide adenine dinucleotide - reduced + S Methylmalonate semialdehyde in the cytosol. 3 hydroxyacyl CoA dehydrogenase, encoded by WP_054666270.1.